Organism: Falsibacillus pallidus. Proteins placed by automatic annotation (unreviewed entries).

Sub-pathway: 7,8-dihydroneopterin triphosphate from GTP
Step 1 of 1: GTP cyclohydrolase I (EC 3.5.4.16). Genes: folE (DFR59_10436, A0A370GIF3)
  GTP + H2O = 7,8-dihydroneopterin 3'-triphosphate + formate + H(+) [RHEA:17473]

Pathway: 7,8-dihydroneopterin triphosphate biosynthesis (cofactor biosynthesis) in Falsibacillus pallidus.
